Organism: Oxalobacter paraformigenes. Proteins placed by automatic annotation (unreviewed entries).

Sub-pathway: UDP from UMP (UMPK route)
Step 1 of 1: UMP kinase (EC 2.7.4.22). Genes: pyrH (OFAG_00192, C3X1F3)
  UMP + ATP = UDP + ADP [RHEA:24400]

Sub-pathway: CTP from UDP
Step 2 of 2: CTP synthase (glutamine hydrolyzing) (EC 6.3.4.2). Genes: pyrG (OFAG_00632, C3X2P3)
  UTP + L-glutamine + ATP + H2O = CTP + L-glutamate + ADP + phosphate + 2 H(+) [RHEA:26426]
  L-glutamine + H2O = L-glutamate + NH4(+) [RHEA:15889]
  UTP + NH4(+) + ATP = CTP + ADP + phosphate + 2 H(+) [RHEA:16597]

Pathway: CTP biosynthesis via de novo pathway (pyrimidine metabolism) in Oxalobacter paraformigenes.
